Pathway: Lipoic acid metabolism - Edaphobacter albus
KEGG pathway edg00785
Organism: Edaphobacter albus (Prokaryotes > Bacteria > Acidobacteriota > Edaphobacter)
The steps and any description are KEGG's general ones. This genome's genes are matched to them by orthology.
Class: Metabolism > Metabolism of cofactors and vitamins

Pyruvate oxidation, pyruvate => acetyl-CoA (module M00307, complete in this genome)
1) Pyruvate + Thiamin diphosphate => 2-(alpha-Hydroxyethyl)thiamine diphosphate. Pyruvate + Thiamin diphosphate <=> 2-(alpha-Hydroxyethyl)thiamine diphosphate + CO2 (R00014, EC 1.2.4.1). Catalysed by pyruvate dehydrogenase E1 component: aceE (H7846_07545), aceE (H7846_10590).
2) 2-(alpha-Hydroxyethyl)thiamine diphosphate + Enzyme N6-(lipoyl)lysine <=> [Dihydrolipoyllysine-residue acetyltransferase] S-acetyldihydrolipoyllysine + Thiamin diphosphate (R03270, EC 1.2.4.1). Catalysed by pyruvate dehydrogenase E1 component: aceE.
3) [Dihydrolipoyllysine-residue acetyltransferase] S-acetyldihydrolipoyllysine => Acetyl-CoA + Enzyme N6-(dihydrolipoyl)lysine. Acetyl-CoA + Enzyme N6-(dihydrolipoyl)lysine <=> CoA + [Dihydrolipoyllysine-residue acetyltransferase] S-acetyldihydrolipoyllysine (R02569, EC 2.3.1.12). Catalysed by pyruvate dehydrogenase E2 component (dihydrolipoyllysine-residue acetyltransferase): sucB (H7846_01235).
Alternative to steps 1-3: Pyruvate => Acetyl-CoA. Pyruvate + CoA + NAD+ <=> Acetyl-CoA + CO2 + NADH + H+ (R00209, EC 1.2.1.104). Catalysed by pyruvate dehydrogenase E1 component: aceE; dihydrolipoyl dehydrogenase: lpdA (H7846_01285); pyruvate dehydrogenase E2 component (dihydrolipoyllysine-residue acetyltransferase): sucB.
4) Enzyme N6-(dihydrolipoyl)lysine <=> Enzyme N6-(lipoyl)lysine. Enzyme N6-(dihydrolipoyl)lysine + NAD+ <=> Enzyme N6-(lipoyl)lysine + NADH + H+ (R07618, EC 1.8.1.4). Catalysed by dihydrolipoyl dehydrogenase: lpdA.

Lipoic acid biosynthesis, plants and bacteria, octanoyl-ACP => dihydrolipoyl-E2/H (module M00881, complete in this genome)
1) Octanoyl-[acp] => [Lipoyl-carrier protein E2]-N6-octanoyl-L-lysine. Octanoyl-[acp] + Lipoyl-carrier protein E2 <=> [Lipoyl-carrier protein E2]-N6-octanoyl-L-lysine + Acyl-carrier protein (R12427, EC 2.3.1.181). Catalysed by lipoyl(octanoyl) transferase: lipB (H7846_01270).
2) [Lipoyl-carrier protein E2]-N6-octanoyl-L-lysine => Enzyme N6-(dihydrolipoyl)lysine. [Lipoyl-carrier protein E2]-N6-octanoyl-L-lysine + [Fe-S] cluster scaffold protein carrying a [4Fe-4S]2+ cluster + 2 S-Adenosyl-L-methionine + 2 Reduced [2Fe-2S] ferredoxin + 8 H+ <=> Enzyme N6-(dihydrolipoyl)lysine + [Fe-S] cluster scaffold protein + 2 Hydrogen sulfide + 4 Fe2+ + 2 L-Methionine + 2 5'-Deoxyadenosine + 2 Oxidized [2Fe-2S] ferredoxin (R12423, EC 2.8.1.8). Catalysed by lipoyl synthase: lipA (H7846_17650).
3) From the substrate of step 1: Octanoyl-[acp] => [Glycine cleavage system H]-N6-octanoyl-L-lysine. Octanoyl-[acp] + Glycine cleavage system H <=> [Glycine cleavage system H]-N6-octanoyl-L-lysine + Acyl-carrier protein (R12428, EC 2.3.1.181). Catalysed by lipoyl(octanoyl) transferase: lipB.
4) [Glycine cleavage system H]-N6-octanoyl-L-lysine => Dihydrolipoylprotein. [Glycine cleavage system H]-N6-octanoyl-L-lysine + [Fe-S] cluster scaffold protein carrying a [4Fe-4S]2+ cluster + 2 S-Adenosyl-L-methionine + 2 Reduced [2Fe-2S] ferredoxin + 8 H+ <=> Dihydrolipoylprotein + [Fe-S] cluster scaffold protein + 2 Hydrogen sulfide + 4 Fe2+ + 2 L-Methionine + 2 5'-Deoxyadenosine + 2 Oxidized [2Fe-2S] ferredoxin (R12424, EC 2.8.1.8). Catalysed by lipoyl synthase: lipA.

Glycine cleavage system (module M00621, complete in this genome)
1) Glycine + Lipoylprotein <=> [Protein]-S8-aminomethyldihydrolipoyllysine + CO2 (R03425, EC 1.4.4.2). Catalysed by glycine cleavage system P protein (glycine dehydrogenase) subunit 1: gcvPA (H7846_15935); glycine cleavage system P protein (glycine dehydrogenase) subunit 2: gcvPB (H7846_15945).
2) [Protein]-S8-aminomethyldihydrolipoyllysine + Tetrahydrofolate <=> Dihydrolipoylprotein + 5,10-Methylenetetrahydrofolate + Ammonia (R04125, EC 2.1.2.10). Catalysed by glycine cleavage system T protein (aminomethyltransferase): gcvT (H7846_15920).
3) Dihydrolipoylprotein <=> Lipoylprotein. Dihydrolipoylprotein + NAD+ <=> Lipoylprotein + NADH + H+ (R03815, EC 1.8.1.4). Catalysed by dihydrolipoyl dehydrogenase: lpdA.
4) From the substrate of step 2: Glycine + Tetrahydrofolate => Ammonia + 5,10-Methylenetetrahydrofolate. Glycine + Tetrahydrofolate + NAD+ <=> 5,10-Methylenetetrahydrofolate + Ammonia + CO2 + NADH + H+ (R01221, EC 1.4.1.27). Catalysed by glycine cleavage system P protein (glycine dehydrogenase) subunit 1: gcvPA; glycine cleavage system P protein (glycine dehydrogenase) subunit 2: gcvPB; dihydrolipoyl dehydrogenase: lpdA; glycine cleavage system T protein (aminomethyltransferase): gcvT; glycine cleavage system H protein: gcvH (H7846_15930).

Further reactions
2-Oxoglutarate + Thiamin diphosphate => 3-Carboxy-1-hydroxypropyl-ThPP. 2-Oxoglutarate + Thiamin diphosphate <=> 3-Carboxy-1-hydroxypropyl-ThPP + CO2 (R00621, EC 1.2.4.2). Catalysed by 2-oxoglutarate dehydrogenase E1 component: H7846_06320.
3-Carboxy-1-hydroxypropyl-ThPP + Enzyme N6-(lipoyl)lysine <=> [Dihydrolipoyllysine-residue succinyltransferase] S-succinyldihydrolipoyllysine + Thiamin diphosphate (R03316, EC 1.2.4.2). Catalysed by 2-oxoglutarate dehydrogenase E1 component: H7846_06320.
Links Thiamin diphosphate + 3-Methyl-2-oxobutanoic acid and 2-Methyl-1-hydroxypropyl-ThPP. 3-Methyl-2-oxobutanoic acid + Thiamin diphosphate <=> 2-Methyl-1-hydroxypropyl-ThPP + CO2 (R07599, EC 1.2.4.4). Catalysed by 2-oxoisovalerate dehydrogenase E1 component: H7846_09255, H7846_12375.
Links 2-Methyl-1-hydroxypropyl-ThPP + Enzyme N6-(lipoyl)lysine and Thiamin diphosphate + [Dihydrolipoyllysine-residue (2-methylpropanoyl)transferase] S-(2-methylpropanoyl)dihydrolipoyllysine. 2-Methyl-1-hydroxypropyl-ThPP + Enzyme N6-(lipoyl)lysine <=> [Dihydrolipoyllysine-residue (2-methylpropanoyl)transferase] S-(2-methylpropanoyl)dihydrolipoyllysine + Thiamin diphosphate (R07600, EC 1.2.4.4). Catalysed by 2-oxoisovalerate dehydrogenase E1 component: H7846_09255, H7846_12375.
Links Thiamin diphosphate + 4-Methyl-2-oxopentanoate and 3-Methyl-1-hydroxybutyl-ThPP. 4-Methyl-2-oxopentanoate + Thiamin diphosphate <=> 3-Methyl-1-hydroxybutyl-ThPP + CO2 (R07601, EC 1.2.4.4). Catalysed by 2-oxoisovalerate dehydrogenase E1 component: H7846_09255, H7846_12375.
Links 3-Methyl-1-hydroxybutyl-ThPP + Enzyme N6-(lipoyl)lysine and Thiamin diphosphate + [Dihydrolipoyllysine-residue (2-methylpropanoyl)transferase] S-(3-methylbutanoyl)dihydrolipoyllysine. 3-Methyl-1-hydroxybutyl-ThPP + Enzyme N6-(lipoyl)lysine <=> [Dihydrolipoyllysine-residue (2-methylpropanoyl)transferase] S-(3-methylbutanoyl)dihydrolipoyllysine + Thiamin diphosphate (R07602, EC 1.2.4.4). Catalysed by 2-oxoisovalerate dehydrogenase E1 component: H7846_09255, H7846_12375.
Links Thiamin diphosphate + (S)-3-Methyl-2-oxopentanoic acid and 2-Methyl-1-hydroxybutyl-ThPP. (S)-3-Methyl-2-oxopentanoic acid + Thiamin diphosphate <=> 2-Methyl-1-hydroxybutyl-ThPP + CO2 (R07603, EC 1.2.4.4). Catalysed by 2-oxoisovalerate dehydrogenase E1 component: H7846_09255, H7846_12375.
Links 2-Methyl-1-hydroxybutyl-ThPP + Enzyme N6-(lipoyl)lysine and Thiamin diphosphate + [Dihydrolipoyllysine-residue (2-methylpropanoyl)transferase] S-(2-methylbutanoyl)dihydrolipoyllysine. 2-Methyl-1-hydroxybutyl-ThPP + Enzyme N6-(lipoyl)lysine <=> [Dihydrolipoyllysine-residue (2-methylpropanoyl)transferase] S-(2-methylbutanoyl)dihydrolipoyllysine + Thiamin diphosphate (R07604, EC 1.2.4.4). Catalysed by 2-oxoisovalerate dehydrogenase E1 component: H7846_09255, H7846_12375.

Modules complete in this genome
Glycine cleavage system (M00621)
Pyruvate oxidation, pyruvate => acetyl-CoA (M00307)
Lipoic acid biosynthesis, plants and bacteria, octanoyl-ACP => dihydrolipoyl-E2/H (M00881)
